NADH dehydrogenase in Thiopseudomonas alkaliphila B4199

Genome GCF_001267175.1 (Gammaproteobacteria); 2 of 15 orthologous groups present.

- NuoL, Membrane H+-translocase/NADH:ubiquinone oxidoreductase subunit 5 (chain L)/Multisubunit Na+/H+ antiporter, MnhA subunit (COG1009; EC 7.1.1.2): AKN87_RS03935 (WP_053102543.1, 928 aa)
- NuoI, Formate hydrogenlyase subunit 6/NADH:ubiquinone oxidoreductase 23 kD subunit (chain I) (COG1143; EC 7.1.1.2): AKN87_RS09550 (WP_053100901.1, 83 aa)
Not found in this genome: NuoB (COG0377), NuoD (COG0649), NuoK (COG0713), NuoA (COG0838), NuoJ (COG0839), NuoC (COG0852), NuoH (COG1005), NuoN (COG1007), NuoM (COG1008), NuoG (COG1034), NuoF (COG1894), NuoE (COG1905), NDUFA12 (COG3761)
